A KEGG organism pathway
Organism: Salinivirga cyanobacteriivorans (Prokaryotes > Bacteria > Bacteroidota > Salinivirga)
Genes are placed on KEGG's reference pathway by orthology. The organism may not use every step.

Interactions and regulation (reference wiring, genes placed by orthology)
* yvqK activates Cob(II)alamin by binding.
* Cobamide coenzyme activates mutA/mutB.
* Cobamide coenzyme binds L21SP5_03322 [MMAA].
* L21SP5_03322 [MMAA] binds mutA/mutB.

Genes
* yvqK (L21SP5_02846): Cob(I)yrinic acid a,c-diamide adenosyltransferase [K00798; EC 2.5.1.17]
* L21SP5_03322: putative GTPase [K07588; EC 3.6.5.-]
* mutA (L21SP5_03398): Methylmalonyl-CoA mutase small subunit [K01847; EC 5.4.99.2]
* mutB (L21SP5_03399): Methylmalonyl-CoA mutase large subunit [K01847; EC 5.4.99.2]
* metH (L21SP5_01560): Methionine synthase [K00548; EC 2.1.1.13]

The pathway described above: Cobalamin transport and metabolism - Salinivirga cyanobacteriivorans
KEGG pathway blq04980
Class: Organismal Systems > Digestive system
